A KEGG organism pathway
Organism: Microcystis sp. MC19 (Prokaryotes > Bacteria > Cyanobacteriota > Microcystis)
Genes are placed on KEGG's reference pathway by orthology. The organism may not use every step.
Only part of this genome's gene assignments is listed here.

Reactions
- Dolichyl phosphate D-mannose + [Protein]-L-serine <=> Dolichyl phosphate + G13027 (R07620, EC 2.4.1.109). Catalysed by dolichyl-phosphate-mannose-protein mannosyltransferase: B5D77_13135.

The pathway described above: Other types of O-glycan biosynthesis - Microcystis sp. MC19
KEGG pathway miq00514
Class: Metabolism > Glycan biosynthesis and metabolism
